Organism: Pseudomonas bijieensis. Proteins placed by automatic annotation (unreviewed entries).

Sub-pathway: pyridoxal 5'-phosphate from pyridoxal
Step 1 of 1: pyridoxal kinase (EC 2.7.1.35). Genes: pdxY (GN234_18670, A0A6N1CGL0)
  pyridoxal + ATP = pyridoxal 5'-phosphate + ADP + H(+) [RHEA:10224]

Sub-pathway: pyridoxal 5'-phosphate from pyridoxine 5'-phosphate
Step 1 of 1: pyridoxal 5'-phosphate synthase (EC 1.4.3.5). Genes: pdxH (GN234_04890, A0A6N1CAM1), pdxH (GN234_12045, A0A6N1CED6)
  pyridoxine 5'-phosphate + O2 = pyridoxal 5'-phosphate + H2O2 [RHEA:15149]
  pyridoxamine 5'-phosphate + O2 + H2O = pyridoxal 5'-phosphate + H2O2 + NH4(+) [RHEA:15817]

Pathway: pyridoxal 5'-phosphate salvage (cofactor metabolism) in Pseudomonas bijieensis.
